ecModel_batch_improved (Yeast-Species-GEMs, ec_Kluyveromyces_marxianus_GEM): Biosynthesis of secondary metabolites (part 3 of 6)
Organism: Kluyveromyces marxianus
937 reactions and 256 genes.

385. peroxisomal acyl-CoA thioesterase (16:1) (r_2234), EC 3.1.2.2
   H2O + palmitoleoyl-CoA(4-) → CoA + H+ + palmitoleate  (peroxisome)
   Genes: W0TCM8_KLUMD

386. peroxisomal acyl-CoA thioesterase (18:1) (r_2235), EC 3.1.2.2
   H2O + oleoyl-CoA → CoA + H+ + oleate  (peroxisome)
   Genes: W0TCM8_KLUMD

387. acyl-CoA oxidase (palmitoleoyl-CoA) (r_2242), EC 1.3.3.6
   oxygen + palmitoleoyl-CoA(4-) → hydrogen peroxide + trans-2,cis-9-hexadecadienoyl-CoA  (peroxisome)
   Genes: W0T7C7_KLUMD

388. acyl-CoA oxidase (oleoyl-CoA) (r_2245), EC 1.3.3.6
   oleoyl-CoA + oxygen → hydrogen peroxide + trans-2,cis-9-octadecadienoyl-CoA  (peroxisome)
   Genes: W0T7C7_KLUMD

389. acetyl-CoA C-acyltransferase (acetyl-CoA) (r_2283), EC 2.3.1.16
   CoA + acetoacetyl-CoA → 2 acetyl-CoA  (peroxisome)
   Genes: W0T6J0_KLUMD

390. acetyl-CoA C-acyltransferase (butanoyl-CoA) (r_2284), EC 2.3.1.16
   CoA + 3-oxohexanoyl-CoA → acetyl-CoA + butanoyl-CoA  (peroxisome)
   Genes: W0T6J0_KLUMD

391. peroxisomal acyl-CoA thioesterase (4:0) (r_2232), EC 3.1.2.2
   H2O + butanoyl-CoA → CoA + H+ + butyrate  (peroxisome)
   Genes: W0TCM8_KLUMD

392. acyl-CoA oxidase (butanoyl-CoA) (r_2236), EC 1.3.3.6
   oxygen + butanoyl-CoA → hydrogen peroxide + but-2-enoyl-CoA  (peroxisome)
   Genes: W0T7C7_KLUMD

393. acetyl-CoA C-acyltransferase (hexanoyl-CoA) (r_2285), EC 2.3.1.16
   CoA + 3-oxooctanoyl-CoA → acetyl-CoA + hexanoyl-CoA  (peroxisome)
   Genes: W0T6J0_KLUMD

394. peroxisomal acyl-CoA thioesterase (6:0) (r_2233), EC 3.1.2.2
   H2O + hexanoyl-CoA → CoA + H+ + hexanoate  (peroxisome)
   Genes: W0TCM8_KLUMD

395. acyl-CoA oxidase (hexanoyl-CoA) (r_2237), EC 1.3.3.6
   oxygen + hexanoyl-CoA → hydrogen peroxide + trans-hex-2-enoyl-CoA  (peroxisome)
   Genes: W0T7C7_KLUMD

396. acetyl-CoA C-acyltransferase (stearoyl-CoA) (r_2286), EC 2.3.1.16
   CoA + 3-oxoicosanoyl-CoA → acetyl-CoA + stearoyl-CoA  (peroxisome)
   Genes: W0T6J0_KLUMD

397. acyl-CoA oxidase (octadecanoyl-CoA) (r_0124), EC 1.3.3.6
   oxygen + stearoyl-CoA → hydrogen peroxide + trans-octadec-2-enoyl-CoA  (peroxisome)
   Genes: W0T7C7_KLUMD

398. peroxisomal acyl-CoA thioesterase (r_0849), EC 3.1.2.2
   H2O + stearoyl-CoA → CoA + H+ + stearate  (peroxisome)
   Genes: W0TCM8_KLUMD

399. acetyl-CoA C-acyltransferase (icosanoyl-CoA) (r_2287), EC 2.3.1.16
   CoA + 3-oxodocosanoyl-CoA → acetyl-CoA + icosanoyl-CoA  (peroxisome)
   Genes: W0T6J0_KLUMD

400. acyl-CoA oxidase (icosanoyl-CoA) (r_2239), EC 1.3.3.6
   oxygen + icosanoyl-CoA → hydrogen peroxide + trans-icos-2-enoyl-CoA  (peroxisome)
   Genes: W0T7C7_KLUMD

401. acetyl-CoA C-acyltransferase (docosanoyl-CoA) (r_2288), EC 2.3.1.16
   CoA + 3-oxotetracosanoyl-CoA → acetyl-CoA + docosanoyl-CoA  (peroxisome)
   Genes: W0T6J0_KLUMD

402. acyl-CoA oxidase (docosanoyl-CoA) (r_2240), EC 1.3.3.6
   oxygen + docosanoyl-CoA → hydrogen peroxide + trans-docos-2-enoyl-CoA  (peroxisome)
   Genes: W0T7C7_KLUMD

403. acetyl-CoA C-acyltransferase (cis-tetradec-7-enoyl-CoA) (r_2289), EC 2.3.1.16
   CoA + 3-oxo-cis-hexadec-9-enoyl-CoA → acetyl-CoA + cis-tetradec-7-enoyl-CoA  (peroxisome)
   Genes: W0T6J0_KLUMD

404. acyl-CoA oxidase (cis-tetradec-7-enoyl-CoA) (r_2243), EC 1.3.3.6
   oxygen + cis-tetradec-7-enoyl-CoA → hydrogen peroxide + trans-2,cis-7-tetradecadienoyl-CoA  (peroxisome)
   Genes: W0T7C7_KLUMD

405. acetyl-CoA C-acyltransferase (cis-dodec-5-enoyl-CoA) (r_2290), EC 2.3.1.16
   CoA + 3-oxo-cis-tetradec-7-enoyl-CoA → acetyl-CoA + cis-dodec-5-enoyl-CoA  (peroxisome)
   Genes: W0T6J0_KLUMD

406. acyl-CoA oxidase (cis-dodec-5-enoyl-CoA) (r_2244), EC 1.3.3.6
   oxygen + cis-dodec-5-enoyl-CoA → hydrogen peroxide + trans-2,cis-5-dodecadienoyl-CoA  (peroxisome)
   Genes: W0T7C7_KLUMD

407. acetyl-CoA C-acyltransferase (cis-dec-3-enoyl-CoA) (r_2291), EC 2.3.1.16
   CoA + 3-oxo-cis-dodec-5-enoyl-CoA → acetyl-CoA + cis-dec-3-enoyl-CoA  (peroxisome)
   Genes: W0T6J0_KLUMD

408. acetyl-CoA C-acyltransferase (cis-hexadec-7-enoyl-CoA) (r_2292), EC 2.3.1.16
   CoA + 3-oxo-cis-octadec-9-enoyl-CoA → acetyl-CoA + cis-hexadec-7-enoyl-CoA  (peroxisome)
   Genes: W0T6J0_KLUMD

409. acyl-CoA oxidase (cis-hexadec-7-enoyl-CoA) (r_2246), EC 1.3.3.6
   oxygen + cis-hexadec-7-enoyl-CoA → hydrogen peroxide + trans-2,cis-7-hexadecadienoyl-CoA  (peroxisome)
   Genes: W0T7C7_KLUMD

410. acetyl-CoA C-acyltransferase (cis-tetradec-5-enoyl-CoA) (r_2293), EC 2.3.1.16
   CoA + 3-oxo-cis-hexadec-7-enoyl-CoA → acetyl-CoA + cis-tetradec-5-enoyl-CoA  (peroxisome)
   Genes: W0T6J0_KLUMD

411. acyl-CoA oxidase (cis-tetradec-5-enoyl-CoA) (r_2247), EC 1.3.3.6
   oxygen + cis-tetradec-5-enoyl-CoA → hydrogen peroxide + trans-2,cis-5-tetradecadienoyl-CoA  (peroxisome)
   Genes: W0T7C7_KLUMD

412. acetyl-CoA C-acyltransferase (cis-dodec-3-enoyl-CoA) (r_2294), EC 2.3.1.16
   CoA + 3-oxo-cis-tetradec-5-enoyl-CoA → acetyl-CoA + cis-dodec-3-enoyl-CoA  (peroxisome)
   Genes: W0T6J0_KLUMD

413. glycerol-3-phosphate acyltransferase (16:1), ER membrane (r_2309), EC 2.3.1.15, 2.3.1.42
   palmitoleoyl-CoA(4-) + glycerol 3-phosphate → CoA + 1-acyl-sn-glycerol 3-phosphate (16:1)  (endoplasmic reticulum membrane)
   Genes: W0T7L9_KLUMD or W0T7E0_KLUMD

414. 1-acyl-sn-glycerol-3-phosphate acyltransferase (1-16:1, 2-16:1), ER membrane (r_2334), EC 2.3.1.23, 2.3.1.51
   palmitoleoyl-CoA(4-) + 1-acyl-sn-glycerol 3-phosphate (16:1) → CoA + phosphatidate (1-16:1, 2-16:1)  (endoplasmic reticulum membrane)
   Genes: W0TAY5_KLUMD

415. PA phosphatase (1-16:1, 2-16:1), ER membrane (r_2346), EC 3.1.3.4
   H2O + phosphatidate (1-16:1, 2-16:1) → phosphate + diglyceride (1-16:1, 2-16:1)  (endoplasmic reticulum membrane)
   Genes: W0T686_KLUMD

416. DAG kinase (1-16:1, 2-16:1), ER membrane (r_2513), EC 2.7.1.174
   diglyceride (1-16:1, 2-16:1) + CTP → H+ + phosphatidate (1-16:1, 2-16:1) + CDP  (endoplasmic reticulum membrane)
   Genes: W0T576_KLUMD

417. CDP-diacylglycerol synthase (1-16:1, 2-16:1), ER membrane (No1) (r_2433No1)
   H+ [endoplasmic reticulum membrane] + phosphatidate (1-16:1, 2-16:1) [endoplasmic reticulum membrane] + CTP [endoplasmic reticulum membrane] + 3.1141e-05 prot_W0TFG2 [cytoplasm] → diphosphate [endoplasmic reticulum membrane] + CDP-diacylglycerol (1-16:1, 2-16:1) [endoplasmic reticulum membrane]
   Genes: W0TFG2_KLUMD

418. PS synthase (1-16:1, 2-16:1), ER membrane (No1) (r_2447No1)
   CDP-diacylglycerol (1-16:1, 2-16:1) [endoplasmic reticulum membrane] + L-serine [endoplasmic reticulum membrane] + 0.00017921 prot_W0T5M1 [cytoplasm] → H+ [endoplasmic reticulum membrane] + CMP [endoplasmic reticulum membrane] + phosphatidyl-L-serine (1-16:1, 2-16:1) [endoplasmic reticulum membrane]
   Genes: W0T5M1_KLUMD

419. CDP-diacylglycerol synthase (1-16:1, 2-16:1), ER membrane (reversible) (No1) (r_2433_REVNo1)
   diphosphate [endoplasmic reticulum membrane] + CDP-diacylglycerol (1-16:1, 2-16:1) [endoplasmic reticulum membrane] + 3.1141e-05 prot_W0TFG2 [cytoplasm] → H+ [endoplasmic reticulum membrane] + phosphatidate (1-16:1, 2-16:1) [endoplasmic reticulum membrane] + CTP [endoplasmic reticulum membrane]
   Genes: W0TFG2_KLUMD

420. DAG kinase (1-16:0, 2-16:1), ER membrane (r_2512), EC 2.7.1.174
   diglyceride (1-16:0, 2-16:1) + CTP → H+ + phosphatidate (1-16:0, 2-16:1) + CDP  (endoplasmic reticulum membrane)
   Genes: W0T576_KLUMD

421. PA phosphatase (1-16:0, 2-16:1), ER membrane (r_2344), EC 3.1.3.4
   H2O + phosphatidate (1-16:0, 2-16:1) → phosphate + diglyceride (1-16:0, 2-16:1)  (endoplasmic reticulum membrane)
   Genes: W0T686_KLUMD

422. ethanolaminephosphotransferase (1-16:0, 2-16:1), ER membrane (r_2520), EC 2.7.8.1, 2.7.8.2
   diglyceride (1-16:0, 2-16:1) + CDP-ethanolamine → H+ + CMP + phosphatidylethanolamine (1-16:0, 2-16:1)  (endoplasmic reticulum membrane)
   Genes: W0THG1_KLUMD

423. PE methyltransferase (1-16:0, 2-16:1), ER membrane (arm) (arm_r_2488)
   phosphatidylethanolamine (1-16:0, 2-16:1) + S-adenosyl-L-methionine → pmet_r_2488  (endoplasmic reticulum membrane)
   Genes: W0T913_KLUMD or W0T7G3_KLUMD

424. PE methyltransferase (1-16:0, 2-16:1), ER membrane (No1) (r_2488No1)
   pmet_r_2488 [endoplasmic reticulum membrane] + 9.7012e-06 prot_W0T913 [cytoplasm] → H+ [endoplasmic reticulum membrane] + S-adenosyl-L-homocysteine [endoplasmic reticulum membrane] + phosphatidyl-N-methylethanolamine (1-16:0, 2-16:1) [endoplasmic reticulum membrane]
   Genes: W0T913_KLUMD

425. phosphatidyl-N-methylethanolamine methyltransferase (1-16:0, 2-16:1), ER membrane (No1) (r_2496No1)
   S-adenosyl-L-methionine [endoplasmic reticulum membrane] + phosphatidyl-N-methylethanolamine (1-16:0, 2-16:1) [endoplasmic reticulum membrane] + 3.9683e-05 prot_W0T7G3 [cytoplasm] → H+ [endoplasmic reticulum membrane] + S-adenosyl-L-homocysteine [endoplasmic reticulum membrane] + phosphatidyl-N,N-dimethylethanolamine (1-16:0, 2-16:1) [endoplasmic reticulum membrane]
   Genes: W0T7G3_KLUMD

426. phosphatidyl-N,N-dimethylethanolamine methyltransferase (1-16:0, 2-16:1), ER membrane (No1) (r_2504No1)
   S-adenosyl-L-methionine [endoplasmic reticulum membrane] + phosphatidyl-N,N-dimethylethanolamine (1-16:0, 2-16:1) [endoplasmic reticulum membrane] + 3.9683e-05 prot_W0T7G3 [cytoplasm] → H+ [endoplasmic reticulum membrane] + S-adenosyl-L-homocysteine [endoplasmic reticulum membrane] + phosphatidylcholine (1-16:0, 2-16:1) [endoplasmic reticulum membrane]
   Genes: W0T7G3_KLUMD

427. PE methyltransferase (1-16:0, 2-16:1), ER membrane (No2) (r_2488No2)
   pmet_r_2488 [endoplasmic reticulum membrane] + 3.9683e-05 prot_W0T7G3 [cytoplasm] → H+ [endoplasmic reticulum membrane] + S-adenosyl-L-homocysteine [endoplasmic reticulum membrane] + phosphatidyl-N-methylethanolamine (1-16:0, 2-16:1) [endoplasmic reticulum membrane]
   Genes: W0T7G3_KLUMD

428. cholinephosphotransferase (1-16:0, 2-16:1), ER membrane (r_2528), EC 2.7.8.1, 2.7.8.2
   diglyceride (1-16:0, 2-16:1) + CDP-choline → H+ + CMP + phosphatidylcholine (1-16:0, 2-16:1)  (endoplasmic reticulum membrane)
   Genes: W0THG1_KLUMD

429. CDP-diacylglycerol synthase (1-16:0, 2-16:1), ER membrane (No1) (r_2432No1)
   H+ [endoplasmic reticulum membrane] + phosphatidate (1-16:0, 2-16:1) [endoplasmic reticulum membrane] + CTP [endoplasmic reticulum membrane] + 3.1141e-05 prot_W0TFG2 [cytoplasm] → diphosphate [endoplasmic reticulum membrane] + CDP-diacylglycerol (1-16:0, 2-16:1) [endoplasmic reticulum membrane]
   Genes: W0TFG2_KLUMD

430. PS synthase (1-16:0, 2-16:1), ER membrane (No1) (r_2446No1)
   CDP-diacylglycerol (1-16:0, 2-16:1) [endoplasmic reticulum membrane] + L-serine [endoplasmic reticulum membrane] + 0.00017921 prot_W0T5M1 [cytoplasm] → H+ [endoplasmic reticulum membrane] + CMP [endoplasmic reticulum membrane] + phosphatidyl-L-serine (1-16:0, 2-16:1) [endoplasmic reticulum membrane]
   Genes: W0T5M1_KLUMD

431. CDP-diacylglycerol synthase (1-16:0, 2-16:1), ER membrane (reversible) (No1) (r_2432_REVNo1)
   diphosphate [endoplasmic reticulum membrane] + CDP-diacylglycerol (1-16:0, 2-16:1) [endoplasmic reticulum membrane] + 3.1141e-05 prot_W0TFG2 [cytoplasm] → H+ [endoplasmic reticulum membrane] + phosphatidate (1-16:0, 2-16:1) [endoplasmic reticulum membrane] + CTP [endoplasmic reticulum membrane]
   Genes: W0TFG2_KLUMD

432. DAG kinase (1-18:0, 2-16:1), ER membrane (r_2514), EC 2.7.1.174
   diglyceride (1-18:0, 2-16:1) + CTP → H+ + phosphatidate (1-18:0, 2-16:1) + CDP  (endoplasmic reticulum membrane)
   Genes: W0T576_KLUMD

433. PA phosphatase (1-18:0, 2-16:1), ER membrane (r_2348), EC 3.1.3.4
   H2O + phosphatidate (1-18:0, 2-16:1) → phosphate + diglyceride (1-18:0, 2-16:1)  (endoplasmic reticulum membrane)
   Genes: W0T686_KLUMD

434. ethanolaminephosphotransferase (1-18:0, 2-16:1), ER membrane (r_2522), EC 2.7.8.1, 2.7.8.2
   diglyceride (1-18:0, 2-16:1) + CDP-ethanolamine → H+ + CMP + phosphatidylethanolamine (1-18:0, 2-16:1)  (endoplasmic reticulum membrane)
   Genes: W0THG1_KLUMD

435. PE methyltransferase (1-18:0, 2-16:1), ER membrane (arm) (arm_r_2490)
   S-adenosyl-L-methionine + phosphatidylethanolamine (1-18:0, 2-16:1) → pmet_r_2490  (endoplasmic reticulum membrane)
   Genes: W0T913_KLUMD or W0T7G3_KLUMD

436. PE methyltransferase (1-18:0, 2-16:1), ER membrane (No1) (r_2490No1)
   9.7012e-06 prot_W0T913 [cytoplasm] + pmet_r_2490 [endoplasmic reticulum membrane] → H+ [endoplasmic reticulum membrane] + S-adenosyl-L-homocysteine [endoplasmic reticulum membrane] + phosphatidyl-N-methylethanolamine (1-18:0, 2-16:1) [endoplasmic reticulum membrane]
   Genes: W0T913_KLUMD

437. phosphatidyl-N-methylethanolamine methyltransferase (1-18:0, 2-16:1), ER membrane (No1) (r_2498No1)
   S-adenosyl-L-methionine [endoplasmic reticulum membrane] + phosphatidyl-N-methylethanolamine (1-18:0, 2-16:1) [endoplasmic reticulum membrane] + 3.9683e-05 prot_W0T7G3 [cytoplasm] → H+ [endoplasmic reticulum membrane] + S-adenosyl-L-homocysteine [endoplasmic reticulum membrane] + phosphatidyl-N,N-dimethylethanolamine (1-18:0, 2-16:1) [endoplasmic reticulum membrane]
   Genes: W0T7G3_KLUMD

438. phosphatidyl-N,N-dimethylethanolamine methyltransferase (1-18:0, 2-16:1), ER membrane (No1) (r_2506No1)
   S-adenosyl-L-methionine [endoplasmic reticulum membrane] + phosphatidyl-N,N-dimethylethanolamine (1-18:0, 2-16:1) [endoplasmic reticulum membrane] + 3.9683e-05 prot_W0T7G3 [cytoplasm] → H+ [endoplasmic reticulum membrane] + S-adenosyl-L-homocysteine [endoplasmic reticulum membrane] + phosphatidylcholine (1-18:0, 2-16:1) [endoplasmic reticulum membrane]
   Genes: W0T7G3_KLUMD

439. PE methyltransferase (1-18:0, 2-16:1), ER membrane (No2) (r_2490No2)
   3.9683e-05 prot_W0T7G3 [cytoplasm] + pmet_r_2490 [endoplasmic reticulum membrane] → H+ [endoplasmic reticulum membrane] + S-adenosyl-L-homocysteine [endoplasmic reticulum membrane] + phosphatidyl-N-methylethanolamine (1-18:0, 2-16:1) [endoplasmic reticulum membrane]
   Genes: W0T7G3_KLUMD

440. cholinephosphotransferase (1-18:0, 2-16:1), ER membrane (r_2530), EC 2.7.8.1, 2.7.8.2
   diglyceride (1-18:0, 2-16:1) + CDP-choline → H+ + CMP + phosphatidylcholine (1-18:0, 2-16:1)  (endoplasmic reticulum membrane)
   Genes: W0THG1_KLUMD

441. CDP-diacylglycerol synthase (1-18:0, 2-16:1), ER membrane (No1) (r_2434No1)
   H+ [endoplasmic reticulum membrane] + phosphatidate (1-18:0, 2-16:1) [endoplasmic reticulum membrane] + CTP [endoplasmic reticulum membrane] + 3.1141e-05 prot_W0TFG2 [cytoplasm] → diphosphate [endoplasmic reticulum membrane] + CDP-diacylglycerol (1-18:0, 2-16:1) [endoplasmic reticulum membrane]
   Genes: W0TFG2_KLUMD

442. PS synthase (1-18:0, 2-16:1), ER membrane (No1) (r_2448No1)
   CDP-diacylglycerol (1-18:0, 2-16:1) [endoplasmic reticulum membrane] + L-serine [endoplasmic reticulum membrane] + 0.00017921 prot_W0T5M1 [cytoplasm] → H+ [endoplasmic reticulum membrane] + CMP [endoplasmic reticulum membrane] + phosphatidyl-L-serine (1-18:0, 2-16:1) [endoplasmic reticulum membrane]
   Genes: W0T5M1_KLUMD

443. CDP-diacylglycerol synthase (1-18:0, 2-16:1), ER membrane (reversible) (No1) (r_2434_REVNo1)
   diphosphate [endoplasmic reticulum membrane] + CDP-diacylglycerol (1-18:0, 2-16:1) [endoplasmic reticulum membrane] + 3.1141e-05 prot_W0TFG2 [cytoplasm] → H+ [endoplasmic reticulum membrane] + phosphatidate (1-18:0, 2-16:1) [endoplasmic reticulum membrane] + CTP [endoplasmic reticulum membrane]
   Genes: W0TFG2_KLUMD

444. DAG kinase (1-18:1, 2-16:1), ER membrane (r_2515), EC 2.7.1.174
   diglyceride (1-18:1, 2-16:1) + CTP → H+ + phosphatidate (1-18:1, 2-16:1) + CDP  (endoplasmic reticulum membrane)
   Genes: W0T576_KLUMD

445. PA phosphatase (1-18:1, 2-16:1), ER membrane (r_2350), EC 3.1.3.4
   H2O + phosphatidate (1-18:1, 2-16:1) → phosphate + diglyceride (1-18:1, 2-16:1)  (endoplasmic reticulum membrane)
   Genes: W0T686_KLUMD

446. ethanolaminephosphotransferase (1-18:1, 2-16:1), ER membrane (r_2523), EC 2.7.8.1, 2.7.8.2
   diglyceride (1-18:1, 2-16:1) + CDP-ethanolamine → H+ + CMP + phosphatidylethanolamine (1-18:1, 2-16:1)  (endoplasmic reticulum membrane)
   Genes: W0THG1_KLUMD

447. PE methyltransferase (1-18:1, 2-16:1), ER membrane (arm) (arm_r_2491)
   S-adenosyl-L-methionine + phosphatidylethanolamine (1-18:1, 2-16:1) → pmet_r_2491  (endoplasmic reticulum membrane)
   Genes: W0T913_KLUMD or W0T7G3_KLUMD

448. PE methyltransferase (1-18:1, 2-16:1), ER membrane (No1) (r_2491No1)
   9.7012e-06 prot_W0T913 [cytoplasm] + pmet_r_2491 [endoplasmic reticulum membrane] → H+ [endoplasmic reticulum membrane] + S-adenosyl-L-homocysteine [endoplasmic reticulum membrane] + phosphatidyl-N-methylethanolamine (1-18:1, 2-16:1) [endoplasmic reticulum membrane]
   Genes: W0T913_KLUMD

449. phosphatidyl-N-methylethanolamine methyltransferase (1-18:1, 2-16:1), ER membrane (No1) (r_2499No1)
   S-adenosyl-L-methionine [endoplasmic reticulum membrane] + phosphatidyl-N-methylethanolamine (1-18:1, 2-16:1) [endoplasmic reticulum membrane] + 3.9683e-05 prot_W0T7G3 [cytoplasm] → H+ [endoplasmic reticulum membrane] + S-adenosyl-L-homocysteine [endoplasmic reticulum membrane] + phosphatidyl-N,N-dimethylethanolamine (1-18:1, 2-16:1) [endoplasmic reticulum membrane]
   Genes: W0T7G3_KLUMD

450. phosphatidyl-N,N-dimethylethanolamine methyltransferase (1-18:1, 2-16:1), ER membrane (No1) (r_2507No1)
   S-adenosyl-L-methionine [endoplasmic reticulum membrane] + phosphatidyl-N,N-dimethylethanolamine (1-18:1, 2-16:1) [endoplasmic reticulum membrane] + 3.9683e-05 prot_W0T7G3 [cytoplasm] → H+ [endoplasmic reticulum membrane] + S-adenosyl-L-homocysteine [endoplasmic reticulum membrane] + phosphatidylcholine (1-18:1, 2-16:1) [endoplasmic reticulum membrane]
   Genes: W0T7G3_KLUMD

451. PE methyltransferase (1-18:1, 2-16:1), ER membrane (No2) (r_2491No2)
   3.9683e-05 prot_W0T7G3 [cytoplasm] + pmet_r_2491 [endoplasmic reticulum membrane] → H+ [endoplasmic reticulum membrane] + S-adenosyl-L-homocysteine [endoplasmic reticulum membrane] + phosphatidyl-N-methylethanolamine (1-18:1, 2-16:1) [endoplasmic reticulum membrane]
   Genes: W0T7G3_KLUMD

452. cholinephosphotransferase (1-18:1, 2-16:1), ER membrane (r_2531), EC 2.7.8.1, 2.7.8.2
   diglyceride (1-18:1, 2-16:1) + CDP-choline → H+ + CMP + phosphatidylcholine (1-18:1, 2-16:1)  (endoplasmic reticulum membrane)
   Genes: W0THG1_KLUMD

453. CDP-diacylglycerol synthase (1-18:1, 2-16:1), ER membrane (No1) (r_2435No1)
   H+ [endoplasmic reticulum membrane] + phosphatidate (1-18:1, 2-16:1) [endoplasmic reticulum membrane] + CTP [endoplasmic reticulum membrane] + 3.1141e-05 prot_W0TFG2 [cytoplasm] → diphosphate [endoplasmic reticulum membrane] + CDP-diacylglycerol (1-18:1, 2-16:1) [endoplasmic reticulum membrane]
   Genes: W0TFG2_KLUMD

454. PS synthase (1-18:1, 2-16:1), ER membrane (No1) (r_2449No1)
   CDP-diacylglycerol (1-18:1, 2-16:1) [endoplasmic reticulum membrane] + L-serine [endoplasmic reticulum membrane] + 0.00017921 prot_W0T5M1 [cytoplasm] → H+ [endoplasmic reticulum membrane] + CMP [endoplasmic reticulum membrane] + phosphatidyl-L-serine (1-18:1, 2-16:1) [endoplasmic reticulum membrane]
   Genes: W0T5M1_KLUMD

455. CDP-diacylglycerol synthase (1-18:1, 2-16:1), ER membrane (reversible) (No1) (r_2435_REVNo1)
   diphosphate [endoplasmic reticulum membrane] + CDP-diacylglycerol (1-18:1, 2-16:1) [endoplasmic reticulum membrane] + 3.1141e-05 prot_W0TFG2 [cytoplasm] → H+ [endoplasmic reticulum membrane] + phosphatidate (1-18:1, 2-16:1) [endoplasmic reticulum membrane] + CTP [endoplasmic reticulum membrane]
   Genes: W0TFG2_KLUMD

456. DAG kinase (1-16:0, 2-18:1), ER membrane (r_2516), EC 2.7.1.174
   diglyceride (1-16:0, 2-18:1) + CTP → H+ + phosphatidate (1-16:0, 2-18:1) + CDP  (endoplasmic reticulum membrane)
   Genes: W0T576_KLUMD

457. PA phosphatase (1-16:0, 2-18:1), ER membrane (r_2345), EC 3.1.3.4
   H2O + phosphatidate (1-16:0, 2-18:1) → phosphate + diglyceride (1-16:0, 2-18:1)  (endoplasmic reticulum membrane)
   Genes: W0T686_KLUMD

458. ethanolaminephosphotransferase (1-16:0, 2-18:1), ER membrane (r_2524), EC 2.7.8.1, 2.7.8.2
   diglyceride (1-16:0, 2-18:1) + CDP-ethanolamine → H+ + CMP + phosphatidylethanolamine (1-16:0, 2-18:1)  (endoplasmic reticulum membrane)
   Genes: W0THG1_KLUMD

459. PE methyltransferase (1-16:0, 2-18:1), ER membrane (arm) (arm_r_2492)
   S-adenosyl-L-methionine + phosphatidylethanolamine (1-16:0, 2-18:1) → pmet_r_2492  (endoplasmic reticulum membrane)
   Genes: W0T913_KLUMD or W0T7G3_KLUMD

460. PE methyltransferase (1-16:0, 2-18:1), ER membrane (No1) (r_2492No1)
   9.7012e-06 prot_W0T913 [cytoplasm] + pmet_r_2492 [endoplasmic reticulum membrane] → H+ [endoplasmic reticulum membrane] + S-adenosyl-L-homocysteine [endoplasmic reticulum membrane] + phosphatidyl-N-methylethanolamine (1-16:0, 2-18:1) [endoplasmic reticulum membrane]
   Genes: W0T913_KLUMD

461. phosphatidyl-N-methylethanolamine methyltransferase (1-16:0, 2-18:1), ER membrane (No1) (r_2500No1)
   S-adenosyl-L-methionine [endoplasmic reticulum membrane] + phosphatidyl-N-methylethanolamine (1-16:0, 2-18:1) [endoplasmic reticulum membrane] + 3.9683e-05 prot_W0T7G3 [cytoplasm] → H+ [endoplasmic reticulum membrane] + S-adenosyl-L-homocysteine [endoplasmic reticulum membrane] + phosphatidyl-N,N-dimethylethanolamine (1-16:0, 2-18:1) [endoplasmic reticulum membrane]
   Genes: W0T7G3_KLUMD

462. phosphatidyl-N,N-dimethylethanolamine methyltransferase (1-16:0, 2-18:1), ER membrane (No1) (r_2508No1)
   S-adenosyl-L-methionine [endoplasmic reticulum membrane] + phosphatidyl-N,N-dimethylethanolamine (1-16:0, 2-18:1) [endoplasmic reticulum membrane] + 3.9683e-05 prot_W0T7G3 [cytoplasm] → H+ [endoplasmic reticulum membrane] + S-adenosyl-L-homocysteine [endoplasmic reticulum membrane] + phosphatidylcholine (1-16:0, 2-18:1) [endoplasmic reticulum membrane]
   Genes: W0T7G3_KLUMD

463. PE methyltransferase (1-16:0, 2-18:1), ER membrane (No2) (r_2492No2)
   3.9683e-05 prot_W0T7G3 [cytoplasm] + pmet_r_2492 [endoplasmic reticulum membrane] → H+ [endoplasmic reticulum membrane] + S-adenosyl-L-homocysteine [endoplasmic reticulum membrane] + phosphatidyl-N-methylethanolamine (1-16:0, 2-18:1) [endoplasmic reticulum membrane]
   Genes: W0T7G3_KLUMD

464. cholinephosphotransferase (1-16:0, 2-18:1), ER membrane (r_2532), EC 2.7.8.1, 2.7.8.2
   diglyceride (1-16:0, 2-18:1) + CDP-choline → H+ + CMP + phosphatidylcholine (1-16:0, 2-18:1)  (endoplasmic reticulum membrane)
   Genes: W0THG1_KLUMD

465. CDP-diacylglycerol synthase (1-16:0, 2-18:1), ER membrane (No1) (r_2436No1)
   H+ [endoplasmic reticulum membrane] + phosphatidate (1-16:0, 2-18:1) [endoplasmic reticulum membrane] + CTP [endoplasmic reticulum membrane] + 3.1141e-05 prot_W0TFG2 [cytoplasm] → diphosphate [endoplasmic reticulum membrane] + CDP-diacylglycerol (1-16:0, 2-18:1) [endoplasmic reticulum membrane]
   Genes: W0TFG2_KLUMD

466. PS synthase (1-16:0, 2-18:1), ER membrane (No1) (r_2450No1)
   CDP-diacylglycerol (1-16:0, 2-18:1) [endoplasmic reticulum membrane] + L-serine [endoplasmic reticulum membrane] + 0.00017921 prot_W0T5M1 [cytoplasm] → H+ [endoplasmic reticulum membrane] + CMP [endoplasmic reticulum membrane] + phosphatidyl-L-serine (1-16:0, 2-18:1) [endoplasmic reticulum membrane]
   Genes: W0T5M1_KLUMD

467. CDP-diacylglycerol synthase (1-16:0, 2-18:1), ER membrane (reversible) (No1) (r_2436_REVNo1)
   diphosphate [endoplasmic reticulum membrane] + CDP-diacylglycerol (1-16:0, 2-18:1) [endoplasmic reticulum membrane] + 3.1141e-05 prot_W0TFG2 [cytoplasm] → H+ [endoplasmic reticulum membrane] + phosphatidate (1-16:0, 2-18:1) [endoplasmic reticulum membrane] + CTP [endoplasmic reticulum membrane]
   Genes: W0TFG2_KLUMD

468. DAG kinase (1-16:1, 2-18:1), ER membrane (r_2517), EC 2.7.1.174
   diglyceride (1-16:1, 2-18:1) + CTP → H+ + phosphatidate (1-16:1, 2-18:1) + CDP  (endoplasmic reticulum membrane)
   Genes: W0T576_KLUMD

469. PA phosphatase (1-16:1, 2-18:1), ER membrane (r_2347), EC 3.1.3.4
   H2O + phosphatidate (1-16:1, 2-18:1) → phosphate + diglyceride (1-16:1, 2-18:1)  (endoplasmic reticulum membrane)
   Genes: W0T686_KLUMD

470. ethanolaminephosphotransferase (1-16:1, 2-18:1), ER membrane (r_2525), EC 2.7.8.1, 2.7.8.2
   diglyceride (1-16:1, 2-18:1) + CDP-ethanolamine → H+ + CMP + phosphatidylethanolamine (1-16:1, 2-18:1)  (endoplasmic reticulum membrane)
   Genes: W0THG1_KLUMD

471. PE methyltransferase (1-16:1, 2-18:1), ER membrane (arm) (arm_r_2493)
   S-adenosyl-L-methionine + phosphatidylethanolamine (1-16:1, 2-18:1) → pmet_r_2493  (endoplasmic reticulum membrane)
   Genes: W0T913_KLUMD or W0T7G3_KLUMD

472. PE methyltransferase (1-16:1, 2-18:1), ER membrane (No1) (r_2493No1)
   9.7012e-06 prot_W0T913 [cytoplasm] + pmet_r_2493 [endoplasmic reticulum membrane] → H+ [endoplasmic reticulum membrane] + S-adenosyl-L-homocysteine [endoplasmic reticulum membrane] + phosphatidyl-N-methylethanolamine (1-16:1, 2-18:1) [endoplasmic reticulum membrane]
   Genes: W0T913_KLUMD

473. phosphatidyl-N-methylethanolamine methyltransferase (1-16:1, 2-18:1), ER membrane (No1) (r_2501No1)
   S-adenosyl-L-methionine [endoplasmic reticulum membrane] + phosphatidyl-N-methylethanolamine (1-16:1, 2-18:1) [endoplasmic reticulum membrane] + 3.9683e-05 prot_W0T7G3 [cytoplasm] → H+ [endoplasmic reticulum membrane] + S-adenosyl-L-homocysteine [endoplasmic reticulum membrane] + phosphatidyl-N,N-dimethylethanolamine (1-16:1, 2-18:1) [endoplasmic reticulum membrane]
   Genes: W0T7G3_KLUMD

474. phosphatidyl-N,N-dimethylethanolamine methyltransferase (1-16:1, 2-18:1), ER membrane (No1) (r_2509No1)
   S-adenosyl-L-methionine [endoplasmic reticulum membrane] + phosphatidyl-N,N-dimethylethanolamine (1-16:1, 2-18:1) [endoplasmic reticulum membrane] + 3.9683e-05 prot_W0T7G3 [cytoplasm] → H+ [endoplasmic reticulum membrane] + S-adenosyl-L-homocysteine [endoplasmic reticulum membrane] + phosphatidylcholine (1-16:1, 2-18:1) [endoplasmic reticulum membrane]
   Genes: W0T7G3_KLUMD

475. PE methyltransferase (1-16:1, 2-18:1), ER membrane (No2) (r_2493No2)
   3.9683e-05 prot_W0T7G3 [cytoplasm] + pmet_r_2493 [endoplasmic reticulum membrane] → H+ [endoplasmic reticulum membrane] + S-adenosyl-L-homocysteine [endoplasmic reticulum membrane] + phosphatidyl-N-methylethanolamine (1-16:1, 2-18:1) [endoplasmic reticulum membrane]
   Genes: W0T7G3_KLUMD

476. cholinephosphotransferase (1-16:1, 2-18:1), ER membrane (r_2533), EC 2.7.8.1, 2.7.8.2
   diglyceride (1-16:1, 2-18:1) + CDP-choline → H+ + CMP + phosphatidylcholine (1-16:1, 2-18:1)  (endoplasmic reticulum membrane)
   Genes: W0THG1_KLUMD

477. CDP-diacylglycerol synthase (1-16:1, 2-18:1), ER membrane (No1) (r_2437No1)
   H+ [endoplasmic reticulum membrane] + phosphatidate (1-16:1, 2-18:1) [endoplasmic reticulum membrane] + CTP [endoplasmic reticulum membrane] + 3.1141e-05 prot_W0TFG2 [cytoplasm] → diphosphate [endoplasmic reticulum membrane] + CDP-diacylglycerol (1-16:1, 2-18:1) [endoplasmic reticulum membrane]
   Genes: W0TFG2_KLUMD

478. PS synthase (1-16:1, 2-18:1), ER membrane (No1) (r_2451No1)
   CDP-diacylglycerol (1-16:1, 2-18:1) [endoplasmic reticulum membrane] + L-serine [endoplasmic reticulum membrane] + 0.00017921 prot_W0T5M1 [cytoplasm] → H+ [endoplasmic reticulum membrane] + CMP [endoplasmic reticulum membrane] + phosphatidyl-L-serine (1-16:1, 2-18:1) [endoplasmic reticulum membrane]
   Genes: W0T5M1_KLUMD

479. CDP-diacylglycerol synthase (1-16:1, 2-18:1), ER membrane (reversible) (No1) (r_2437_REVNo1)
   diphosphate [endoplasmic reticulum membrane] + CDP-diacylglycerol (1-16:1, 2-18:1) [endoplasmic reticulum membrane] + 3.1141e-05 prot_W0TFG2 [cytoplasm] → H+ [endoplasmic reticulum membrane] + phosphatidate (1-16:1, 2-18:1) [endoplasmic reticulum membrane] + CTP [endoplasmic reticulum membrane]
   Genes: W0TFG2_KLUMD

480. DAG kinase (1-18:0, 2-18:1), ER membrane (r_2518), EC 2.7.1.174
   diglyceride (1-18:0, 2-18:1) + CTP → H+ + phosphatidate (1-18:0, 2-18:1) + CDP  (endoplasmic reticulum membrane)
   Genes: W0T576_KLUMD

481. PA phosphatase (1-18:0, 2-18:1), ER membrane (r_2349), EC 3.1.3.4
   H2O + phosphatidate (1-18:0, 2-18:1) → phosphate + diglyceride (1-18:0, 2-18:1)  (endoplasmic reticulum membrane)
   Genes: W0T686_KLUMD

482. ethanolaminephosphotransferase (1-18:0, 2-18:1), ER membrane (r_2526), EC 2.7.8.1, 2.7.8.2
   diglyceride (1-18:0, 2-18:1) + CDP-ethanolamine → H+ + CMP + phosphatidylethanolamine (1-18:0, 2-18:1)  (endoplasmic reticulum membrane)
   Genes: W0THG1_KLUMD

483. PE methyltransferase (1-18:0, 2-18:1), ER membrane (arm) (arm_r_2494)
   S-adenosyl-L-methionine + phosphatidylethanolamine (1-18:0, 2-18:1) → pmet_r_2494  (endoplasmic reticulum membrane)
   Genes: W0T913_KLUMD or W0T7G3_KLUMD

484. PE methyltransferase (1-18:0, 2-18:1), ER membrane (No1) (r_2494No1)
   9.7012e-06 prot_W0T913 [cytoplasm] + pmet_r_2494 [endoplasmic reticulum membrane] → H+ [endoplasmic reticulum membrane] + S-adenosyl-L-homocysteine [endoplasmic reticulum membrane] + phosphatidyl-N-methylethanolamine (1-18:0, 2-18:1) [endoplasmic reticulum membrane]
   Genes: W0T913_KLUMD

485. phosphatidyl-N-methylethanolamine methyltransferase (1-18:0, 2-18:1), ER membrane (No1) (r_2502No1)
   S-adenosyl-L-methionine [endoplasmic reticulum membrane] + phosphatidyl-N-methylethanolamine (1-18:0, 2-18:1) [endoplasmic reticulum membrane] + 3.9683e-05 prot_W0T7G3 [cytoplasm] → H+ [endoplasmic reticulum membrane] + S-adenosyl-L-homocysteine [endoplasmic reticulum membrane] + phosphatidyl-N,N-dimethylethanolamine (1-18:0, 2-18:1) [endoplasmic reticulum membrane]
   Genes: W0T7G3_KLUMD

486. phosphatidyl-N,N-dimethylethanolamine methyltransferase (1-18:0, 2-18:1), ER membrane (No1) (r_2510No1)
   S-adenosyl-L-methionine [endoplasmic reticulum membrane] + phosphatidyl-N,N-dimethylethanolamine (1-18:0, 2-18:1) [endoplasmic reticulum membrane] + 3.9683e-05 prot_W0T7G3 [cytoplasm] → H+ [endoplasmic reticulum membrane] + S-adenosyl-L-homocysteine [endoplasmic reticulum membrane] + phosphatidylcholine (1-18:0, 2-18:1) [endoplasmic reticulum membrane]
   Genes: W0T7G3_KLUMD

487. PE methyltransferase (1-18:0, 2-18:1), ER membrane (No2) (r_2494No2)
   3.9683e-05 prot_W0T7G3 [cytoplasm] + pmet_r_2494 [endoplasmic reticulum membrane] → H+ [endoplasmic reticulum membrane] + S-adenosyl-L-homocysteine [endoplasmic reticulum membrane] + phosphatidyl-N-methylethanolamine (1-18:0, 2-18:1) [endoplasmic reticulum membrane]
   Genes: W0T7G3_KLUMD

488. cholinephosphotransferase (1-18:0, 2-18:1), ER membrane (r_2534), EC 2.7.8.1, 2.7.8.2
   diglyceride (1-18:0, 2-18:1) + CDP-choline → H+ + CMP + phosphatidylcholine (1-18:0, 2-18:1)  (endoplasmic reticulum membrane)
   Genes: W0THG1_KLUMD

489. CDP-diacylglycerol synthase (1-18:0, 2-18:1), ER membrane (No1) (r_2438No1)
   H+ [endoplasmic reticulum membrane] + phosphatidate (1-18:0, 2-18:1) [endoplasmic reticulum membrane] + CTP [endoplasmic reticulum membrane] + 3.1141e-05 prot_W0TFG2 [cytoplasm] → diphosphate [endoplasmic reticulum membrane] + CDP-diacylglycerol (1-18:0, 2-18:1) [endoplasmic reticulum membrane]
   Genes: W0TFG2_KLUMD

490. PS synthase (1-18:0, 2-18:1), ER membrane (No1) (r_2452No1)
   CDP-diacylglycerol (1-18:0, 2-18:1) [endoplasmic reticulum membrane] + L-serine [endoplasmic reticulum membrane] + 0.00017921 prot_W0T5M1 [cytoplasm] → H+ [endoplasmic reticulum membrane] + CMP [endoplasmic reticulum membrane] + phosphatidyl-L-serine (1-18:0, 2-18:1) [endoplasmic reticulum membrane]
   Genes: W0T5M1_KLUMD

491. CDP-diacylglycerol synthase (1-18:0, 2-18:1), ER membrane (reversible) (No1) (r_2438_REVNo1)
   diphosphate [endoplasmic reticulum membrane] + CDP-diacylglycerol (1-18:0, 2-18:1) [endoplasmic reticulum membrane] + 3.1141e-05 prot_W0TFG2 [cytoplasm] → H+ [endoplasmic reticulum membrane] + phosphatidate (1-18:0, 2-18:1) [endoplasmic reticulum membrane] + CTP [endoplasmic reticulum membrane]
   Genes: W0TFG2_KLUMD

492. DAG kinase (1-18:1, 2-18:1), ER membrane (r_2519), EC 2.7.1.174
   diglyceride (1-18:1, 2-18:1) + CTP → H+ + phosphatidate (1-18:1, 2-18:1) + CDP  (endoplasmic reticulum membrane)
   Genes: W0T576_KLUMD

493. PA phosphatase (1-18:1, 2-18:1), ER membrane (r_2351), EC 3.1.3.4
   H2O + phosphatidate (1-18:1, 2-18:1) → phosphate + diglyceride (1-18:1, 2-18:1)  (endoplasmic reticulum membrane)
   Genes: W0T686_KLUMD

494. ethanolaminephosphotransferase (1-18:1, 2-18:1), ER membrane (r_2527), EC 2.7.8.1, 2.7.8.2
   diglyceride (1-18:1, 2-18:1) + CDP-ethanolamine → H+ + CMP + phosphatidylethanolamine (1-18:1, 2-18:1)  (endoplasmic reticulum membrane)
   Genes: W0THG1_KLUMD

495. PE methyltransferase (1-18:1, 2-18:1), ER membrane (arm) (arm_r_2495)
   S-adenosyl-L-methionine + phosphatidylethanolamine (1-18:1, 2-18:1) → pmet_r_2495  (endoplasmic reticulum membrane)
   Genes: W0T913_KLUMD or W0T7G3_KLUMD

496. PE methyltransferase (1-18:1, 2-18:1), ER membrane (No1) (r_2495No1)
   9.7012e-06 prot_W0T913 [cytoplasm] + pmet_r_2495 [endoplasmic reticulum membrane] → H+ [endoplasmic reticulum membrane] + S-adenosyl-L-homocysteine [endoplasmic reticulum membrane] + phosphatidyl-N-methylethanolamine (1-18:1, 2-18:1) [endoplasmic reticulum membrane]
   Genes: W0T913_KLUMD

497. phosphatidyl-N-methylethanolamine methyltransferase (1-18:1, 2-18:1), ER membrane (No1) (r_2503No1)
   S-adenosyl-L-methionine [endoplasmic reticulum membrane] + phosphatidyl-N-methylethanolamine (1-18:1, 2-18:1) [endoplasmic reticulum membrane] + 3.9683e-05 prot_W0T7G3 [cytoplasm] → H+ [endoplasmic reticulum membrane] + S-adenosyl-L-homocysteine [endoplasmic reticulum membrane] + phosphatidyl-N,N-dimethylethanolamine (1-18:1, 2-18:1) [endoplasmic reticulum membrane]
   Genes: W0T7G3_KLUMD

498. phosphatidyl-N,N-dimethylethanolamine methyltransferase (1-18:1, 2-18:1), ER membrane (No1) (r_2511No1)
   S-adenosyl-L-methionine [endoplasmic reticulum membrane] + phosphatidyl-N,N-dimethylethanolamine (1-18:1, 2-18:1) [endoplasmic reticulum membrane] + 3.9683e-05 prot_W0T7G3 [cytoplasm] → H+ [endoplasmic reticulum membrane] + S-adenosyl-L-homocysteine [endoplasmic reticulum membrane] + phosphatidylcholine (1-18:1, 2-18:1) [endoplasmic reticulum membrane]
   Genes: W0T7G3_KLUMD

499. PE methyltransferase (1-18:1, 2-18:1), ER membrane (No2) (r_2495No2)
   3.9683e-05 prot_W0T7G3 [cytoplasm] + pmet_r_2495 [endoplasmic reticulum membrane] → H+ [endoplasmic reticulum membrane] + S-adenosyl-L-homocysteine [endoplasmic reticulum membrane] + phosphatidyl-N-methylethanolamine (1-18:1, 2-18:1) [endoplasmic reticulum membrane]
   Genes: W0T7G3_KLUMD

500. cholinephosphotransferase (1-18:1, 2-18:1), ER membrane (r_2535), EC 2.7.8.1, 2.7.8.2
   diglyceride (1-18:1, 2-18:1) + CDP-choline → H+ + CMP + phosphatidylcholine (1-18:1, 2-18:1)  (endoplasmic reticulum membrane)
   Genes: W0THG1_KLUMD

501. CDP-diacylglycerol synthase (1-18:1, 2-18:1), ER membrane (No1) (r_2439No1)
   H+ [endoplasmic reticulum membrane] + phosphatidate (1-18:1, 2-18:1) [endoplasmic reticulum membrane] + CTP [endoplasmic reticulum membrane] + 3.1141e-05 prot_W0TFG2 [cytoplasm] → diphosphate [endoplasmic reticulum membrane] + CDP-diacylglycerol (1-18:1, 2-18:1) [endoplasmic reticulum membrane]
   Genes: W0TFG2_KLUMD

502. PS synthase (1-18:1, 2-18:1), ER membrane (No1) (r_2453No1)
   CDP-diacylglycerol (1-18:1, 2-18:1) [endoplasmic reticulum membrane] + L-serine [endoplasmic reticulum membrane] + 0.00017921 prot_W0T5M1 [cytoplasm] → H+ [endoplasmic reticulum membrane] + CMP [endoplasmic reticulum membrane] + phosphatidyl-L-serine (1-18:1, 2-18:1) [endoplasmic reticulum membrane]
   Genes: W0T5M1_KLUMD

503. CDP-diacylglycerol synthase (1-18:1, 2-18:1), ER membrane (reversible) (No1) (r_2439_REVNo1)
   diphosphate [endoplasmic reticulum membrane] + CDP-diacylglycerol (1-18:1, 2-18:1) [endoplasmic reticulum membrane] + 3.1141e-05 prot_W0TFG2 [cytoplasm] → H+ [endoplasmic reticulum membrane] + phosphatidate (1-18:1, 2-18:1) [endoplasmic reticulum membrane] + CTP [endoplasmic reticulum membrane]
   Genes: W0TFG2_KLUMD

504. ethanolaminephosphotransferase (1-16:1, 2-16:1), ER membrane (r_2521), EC 2.7.8.1, 2.7.8.2
   diglyceride (1-16:1, 2-16:1) + CDP-ethanolamine → H+ + CMP + phosphatidylethanolamine (1-16:1, 2-16:1)  (endoplasmic reticulum membrane)
   Genes: W0THG1_KLUMD

505. PE methyltransferase (1-16:1, 2-16:1), ER membrane (arm) (arm_r_2489)
   S-adenosyl-L-methionine + phosphatidylethanolamine (1-16:1, 2-16:1) → pmet_r_2489  (endoplasmic reticulum membrane)
   Genes: W0T913_KLUMD or W0T7G3_KLUMD

506. PE methyltransferase (1-16:1, 2-16:1), ER membrane (No1) (r_2489No1)
   9.7012e-06 prot_W0T913 [cytoplasm] + pmet_r_2489 [endoplasmic reticulum membrane] → H+ [endoplasmic reticulum membrane] + S-adenosyl-L-homocysteine [endoplasmic reticulum membrane] + phosphatidyl-N-methylethanolamine (1-16:1, 2-16:1) [endoplasmic reticulum membrane]
   Genes: W0T913_KLUMD

507. phosphatidyl-N-methylethanolamine methyltransferase (1-16:1, 2-16:1), ER membrane (No1) (r_2497No1)
   S-adenosyl-L-methionine [endoplasmic reticulum membrane] + phosphatidyl-N-methylethanolamine (1-16:1, 2-16:1) [endoplasmic reticulum membrane] + 3.9683e-05 prot_W0T7G3 [cytoplasm] → H+ [endoplasmic reticulum membrane] + S-adenosyl-L-homocysteine [endoplasmic reticulum membrane] + phosphatidyl-N,N-dimethylethanolamine (1-16:1, 2-16:1) [endoplasmic reticulum membrane]
   Genes: W0T7G3_KLUMD